Prostaglandin biosynthesis in Handroanthus impetiginosus

Class: Lipid metabolism. Proteins placed by automatic annotation (unreviewed entries).

Member: prostaglandin-E synthase (EC 5.3.99.3). Genes: CDL12_14906 (A0A2G9H4P5)
  prostaglandin H2 = prostaglandin E2 [RHEA:12893]
  prostaglandin H2 = (12S)-hydroxy-(5Z,8E,10E)-heptadecatrienoate + malonaldehyde [RHEA:48644]
